Oxidative phosphorylation in Sulfitobacter sabulilitoris

Class: Energy metabolism. Proteins placed by automatic annotation (unreviewed entries).

Member: cytochrome-c oxidase (EC 7.1.1.9). Genes: ctaD (FDT80_16085, A0A5S3PB06), ccoN (FDT80_13615, A0A5S3PF84)
  4 Fe(II)-[cytochrome c] + O2 + 8 H(+)(in) = 4 Fe(III)-[cytochrome c] + 2 H2O + 4 H(+)(out) [RHEA:11436]
Other members. Genes: ccoP (FDT80_13600, A0A5S3PDD0)
